Glycolysis / Gluconeogenesis - Microbulbifer aggregans
KEGG pathway micc00010
Organism: Microbulbifer aggregans (Prokaryotes > Bacteria > other Gammaproteobacteria > Microbulbifer)
Projected from a reference pathway through KEGG orthologs, so not all of it need apply to this organism.
Class: Metabolism > Carbohydrate metabolism

Glycolysis is the process of converting glucose into pyruvate and generating small amounts of ATP (energy) and NADH (reducing power). It is a central pathway that produces important precursor metabolites: six-carbon compounds of glucose-6P and fructose-6P and three-carbon compounds of glycerone-P, glyceraldehyde-3P, glycerate-3P, phosphoenolpyruvate, and pyruvate. Acetyl-CoA, another important precursor metabolite, is produced by oxidative decarboxylation of pyruvate. When the enzyme genes of this pathway are examined in completely sequenced genomes, the reaction steps of three-carbon compounds from glycerone-P to pyruvate form a conserved core module, which is found in almost all organisms and which sometimes contains operon structures in bacterial genomes. Gluconeogenesis is a synthesis pathway of glucose from noncarbohydrate precursors. It is essentially a reversal of glycolysis with minor variations of alternative paths.

## Glycolysis (Embden-Meyerhof pathway), glucose => pyruvate (module M00001, complete in this genome)
Step 1: alpha-D-Glucose => alpha-D-Glucose 6-phosphate. ATP + alpha-D-Glucose <=> ADP + alpha-D-Glucose 6-phosphate (R01786, EC 2.7.1.2). Catalysed by glucokinase: glk_2 (AUP74_01722), glk_1 (AUP74_00420); glucokinase: nagK (AUP74_01040).
Step 2: alpha-D-Glucose 6-phosphate <=> D-Fructose 6-phosphate (R13199, EC 5.3.1.9). Catalysed by glucose-6-phosphate isomerase: pgi_1 (AUP74_00056), pgi_3 (AUP74_03274), pgi_2 (AUP74_01826).
Step 3: D-Fructose 6-phosphate => D-Fructose 1,6-bisphosphate. ATP + D-Fructose 6-phosphate <=> ADP + D-Fructose 1,6-bisphosphate (R00756, EC 2.7.1.11). Catalysed by ATP-dependent phosphofructokinase / diphosphate-dependent phosphofructokinase: pfkA1 (AUP74_01688).
Step 4: D-Fructose 1,6-bisphosphate <=> Glycerone phosphate + D-Glyceraldehyde 3-phosphate (R01068, EC 4.1.2.13). Catalysed by fructose-bisphosphate aldolase, class I: fda_2 (AUP74_02069); fructose-bisphosphate aldolase, class II: fda_1 (AUP74_00581).
Step 5: Glycerone phosphate <=> D-Glyceraldehyde 3-phosphate. D-Glyceraldehyde 3-phosphate <=> Glycerone phosphate (R01015, EC 5.3.1.1). Catalysed by triosephosphate isomerase (TIM): tpiA (AUP74_01632).
Step 6: D-Glyceraldehyde 3-phosphate <=> 3-Phospho-D-glyceroyl phosphate. D-Glyceraldehyde 3-phosphate + Orthophosphate + NAD+ <=> 3-Phospho-D-glyceroyl phosphate + NADH + H+ (R01061, EC 1.2.1.12). Catalysed by glyceraldehyde 3-phosphate dehydrogenase (phosphorylating): gap1 (AUP74_00051), gap (AUP74_02402).
Step 7: 3-Phospho-D-glyceroyl phosphate <=> 3-Phospho-D-glycerate. ATP + 3-Phospho-D-glycerate <=> ADP + 3-Phospho-D-glyceroyl phosphate (R01512, EC 2.7.2.3). Catalysed by phosphoglycerate kinase: pgk (AUP74_00582).
Step 8: 3-Phospho-D-glycerate <=> 2-Phospho-D-glycerate. 2-Phospho-D-glycerate <=> 3-Phospho-D-glycerate (R01518, EC 5.4.2.12). Catalysed by 2,3-bisphosphoglycerate-independent phosphoglycerate mutase: gpmI (AUP74_00649).
Step 9: 2-Phospho-D-glycerate <=> Phosphoenolpyruvate. 2-Phospho-D-glycerate <=> Phosphoenolpyruvate + H2O (R00658, EC 4.2.1.11). Catalysed by enolase 1/2/3: eno (AUP74_02034).
Step 10: Phosphoenolpyruvate => Pyruvate. ATP + Pyruvate <=> ADP + Phosphoenolpyruvate (R00200, EC 2.7.1.40). Catalysed by pyruvate kinase: pykA_1 (AUP74_00050), pykA_2 (AUP74_00640).

## Pyruvate oxidation, pyruvate => acetyl-CoA (module M00307, complete in this genome)
Step 1: Pyruvate + Thiamin diphosphate => 2-(alpha-Hydroxyethyl)thiamine diphosphate. Pyruvate + Thiamin diphosphate <=> 2-(alpha-Hydroxyethyl)thiamine diphosphate + CO2 (R00014, EC 1.2.4.1). Catalysed by pyruvate dehydrogenase E1 component subunit alpha: acoA (AUP74_02552); pyruvate dehydrogenase E1 component subunit beta: bfmBAB_2 (AUP74_02553); pyruvate dehydrogenase E1 component: aceE_1 (AUP74_00168), aceE_2 (AUP74_02845).
Step 2: 2-(alpha-Hydroxyethyl)thiamine diphosphate + Enzyme N6-(lipoyl)lysine <=> [Dihydrolipoyllysine-residue acetyltransferase] S-acetyldihydrolipoyllysine + Thiamin diphosphate (R03270, EC 1.2.4.1). Catalysed by pyruvate dehydrogenase E1 component subunit alpha: acoA; pyruvate dehydrogenase E1 component subunit beta: bfmBAB_2; pyruvate dehydrogenase E1 component: aceE_1, aceE_2.
Step 3: [Dihydrolipoyllysine-residue acetyltransferase] S-acetyldihydrolipoyllysine <=> Acetyl-CoA + Enzyme N6-(dihydrolipoyl)lysine. Acetyl-CoA + Enzyme N6-(dihydrolipoyl)lysine <=> CoA + [Dihydrolipoyllysine-residue acetyltransferase] S-acetyldihydrolipoyllysine (R02569, EC 2.3.1.12). Catalysed by pyruvate dehydrogenase E2 component (dihydrolipoyllysine-residue acetyltransferase): pdhC_1 (AUP74_00232), aceF (AUP74_00167), pdhC_3 (AUP74_02554).
Alternative to steps 1-3: Pyruvate => Acetyl-CoA. Pyruvate + CoA + NAD+ <=> Acetyl-CoA + CO2 + NADH + H+ (R00209, EC 1.2.1.104). Catalysed by pyruvate dehydrogenase E1 component subunit alpha: acoA; pyruvate dehydrogenase E1 component subunit beta: bfmBAB_2; pyruvate dehydrogenase E1 component: aceE_1, aceE_2; dihydrolipoyl dehydrogenase: lpdG (AUP74_03332); pyruvate dehydrogenase E2 component (dihydrolipoyllysine-residue acetyltransferase): pdhC_1, aceF, pdhC_3.
Step 4: Enzyme N6-(dihydrolipoyl)lysine <=> Enzyme N6-(lipoyl)lysine. Enzyme N6-(dihydrolipoyl)lysine + NAD+ <=> Enzyme N6-(lipoyl)lysine + NADH + H+ (R07618, EC 1.8.1.4). Catalysed by dihydrolipoyl dehydrogenase: lpdG.

## Further reactions
Oxaloacetate => Phosphoenolpyruvate. ATP + Oxaloacetate <=> ADP + Phosphoenolpyruvate + CO2 (R00341, EC 4.1.1.49). Catalysed by phosphoenolpyruvate carboxykinase (ATP): pckA (AUP74_00713).
beta-D-Glucose => beta-D-Glucose 6-phosphate. ATP + beta-D-Glucose <=> ADP + beta-D-Glucose 6-phosphate (R01600, EC 2.7.1.2). Catalysed by glucokinase: glk_2, glk_1; glucokinase: nagK.
alpha-D-Glucose 6-phosphate <=> beta-D-Glucose 6-phosphate (R02739, EC 5.1.3.15, 5.3.1.9). Catalysed by glucose-6-phosphate 1-epimerase: yeaD (AUP74_01662); glucose-6-phosphate isomerase: pgi_1, pgi_3, pgi_2.
alpha-D-Glucose 6-phosphate <=> beta-D-Fructose 6-phosphate (R02740, EC 5.3.1.9). Catalysed by glucose-6-phosphate isomerase: pgi_1, pgi_3, pgi_2.
D-Fructose 6-phosphate <=> D-Fructose 1,6-bisphosphate. Diphosphate + D-Fructose 6-phosphate <=> Orthophosphate + D-Fructose 1,6-bisphosphate (R00764, EC 2.7.1.90). Catalysed by ATP-dependent phosphofructokinase / diphosphate-dependent phosphofructokinase: pfkA1.
Pyruvate <=> Phosphoenolpyruvate. ATP + Pyruvate + H2O <=> AMP + Phosphoenolpyruvate + Orthophosphate (R00199, EC 2.7.9.2). Catalysed by pyruvate, water dikinase: ppsA_1 (AUP74_02549), ppsA_2 (AUP74_02606).
Acetate => Acetyl-CoA. ATP + Acetate + CoA <=> AMP + Diphosphate + Acetyl-CoA (R00235, EC 6.2.1.1). Catalysed by acetyl-CoA synthetase: acs (AUP74_01735), acsA_3 (AUP74_02551), acsA_1 (AUP74_01215).
Acetaldehyde <=> Acetate. Acetaldehyde + NAD+ + H2O <=> Acetate + NADH + H+ (R00710, EC 1.2.1.3). Catalysed by aldehyde dehydrogenase (NAD+): alkH (AUP74_01927), AUP74_00937, ald_2 (AUP74_03191).
Ethanol <=> Acetaldehyde. Ethanol + NADP+ <=> Acetaldehyde + NADPH + H+ (R00746, EC 1.1.1.2). Catalysed by alcohol/geraniol dehydrogenase (NADP+): ahr (AUP74_00824); alcohol dehydrogenase (NADP+): adhC2 (AUP74_02522).
Ethanol <=> Acetaldehyde. Ethanol + NAD+ <=> Acetaldehyde + NADH + H+ (R00754, EC 1.1.1.1). Catalysed by S-(hydroxymethyl)glutathione dehydrogenase / alcohol dehydrogenase: frmA (AUP74_00267).
D-Glucose 1-phosphate <=> alpha-D-Glucose 6-phosphate (R00959, EC 5.4.2.2). Catalysed by phosphomannomutase / phosphoglucomutase: algC_1 (AUP74_00812).

## Modules complete in this genome
Glycolysis, core module involving three-carbon compounds (M00002)
Glycolysis (Embden-Meyerhof pathway), glucose => pyruvate (M00001)
Pyruvate oxidation, pyruvate => acetyl-CoA (M00307)
